Organism: Cronobacter sakazakii ATCC BAA-894. Proteins placed by automatic annotation (unreviewed entries).

Sub-pathway: carbamoyl phosphate from L-arginine
Step 1 of 2: arginine deiminase (EC 3.5.3.6). Genes: arcA (ESA_03475, A7MIU7)
  L-arginine + H2O = L-citrulline + NH4(+) [RHEA:19597]

Pathway: L-arginine degradation via ADI pathway (amino-acid degradation) in Cronobacter sakazakii ATCC BAA-894.
